Ubiquinone and other terpenoid-quinone biosynthesis in Tetzosporium hominis
Subsystem of 2020506.3 (emmamglass/ProbioticsAndWomensHealth), a genome-scale metabolic model of Tetzosporium hominis. It holds 20 reactions and 23 genes.
The model file names no subsystems; reactions are grouped by the subsystem or pathway that their identifiers have in BiGG, VMH, KEGG or MetaCyc, so a group may be only a fragment of its pathway.
Gene identifiers with a prefix, such as aal:EP13_10545, appear to be sequence matches in KEGG and can belong to other species.

1. R05614, EC 2.1.1.64
   S-Adenosyl-L-methionine + 2-Octaprenyl-3-methyl-5-hydroxy-6-methoxy-1,4-benzoquinone ⇌ S-Adenosyl-homocysteine + Ubiquinone-8 + 3 H+  (cytosol)
   Genes: aal:EP13_10545 or lib:E4T55_00855

2. S-Adenosyl-L-Methionine:3-(All-Trans-Octaprenyl)Benzene-1,2-Diol 2-O-Methyltransferase, EC 2.1.1.222
   2-Octaprenyl-6-hydroxyphenol + S-Adenosyl-L-methionine ⇌ 2-Octaprenyl-6-methoxyphenol + S-Adenosyl-homocysteine + H+  (cytosol)
   Genes: aal:EP13_10545 or lib:E4T55_00855

3. S-Adenosyl-L-Methionine:3-Polyprenylcatechol 1-O-Methyltransferase;, EC 2.1.1.-, 2.1.1.222
   3-Polyprenylcatechol + S-Adenosyl-L-methionine ⇌ 2-Polyprenyl-6-methoxyphenol + S-Adenosyl-homocysteine + H+  (cytosol)
   Genes: aal:EP13_10545 or lib:E4T55_00855

4. R08781, EC 2.1.1.114, 2.1.1.64
   2-Polyprenyl-3-methyl-5-hydroxy-6-methoxy-1,4-benzoquinone + S-Adenosyl-L-methionine ⇌ Q + S-Adenosyl-homocysteine  (cytosol)
   Genes: aal:EP13_10545 or lib:E4T55_00855

5. R08774, EC 2.1.1.201
   2-Polyprenyl-6-methoxy-1,4-benzoquinone + S-Adenosyl-L-methionine ⇌ 2-Polyprenyl-3-methyl-6-methoxy-1,4-benzoquinone + S-Adenosyl-homocysteine + H+  (cytosol)
   Genes: brw:GOP56_18845 or psyh:D0S48_03680 or wcb:AO080_02725 or nir:NSED_00455 or din:Selin_2007

6. S-Adenosyl-L-Methione:Demethylmenaquinone Methyltransferase, EC 2.1.1.163
   2dmmq7 + S-Adenosyl-L-methionine ⇌ mql7 + S-Adenosyl-homocysteine + H+  (cytosol)
   Genes: brw:GOP56_18845 or psyh:D0S48_03680 or wcb:AO080_02725 or nir:NSED_00455 or din:Selin_2007

7. S-adenosyl-L-methione:demethylmenaquinol methyltransferase, EC 2.1.1.163
   Demethylmenaquinol + S-Adenosyl-L-methionine ⇌ Menaquinol + S-Adenosyl-homocysteine + H+  (cytosol)
   Genes: brw:GOP56_18845 or psyh:D0S48_03680 or wcb:AO080_02725 or nir:NSED_00455 or din:Selin_2007

8. Nadh:Menaquinone Oxidoreductase, EC 1.6.5.2
   NADH + H+ + mql7 ⇌ NAD + Menaquinol  (cytosol)
   Genes: paee:R70331_22180

9. R08588, EC 1.21.-.-
   Dehypoxanthine futalosine → Cyclic de-hypoxanthine futalosine + 2 H+  (cytosol)
   Genes: tts:Ththe16_1102

10. rxn03397_c, EC 2.1.1.201
   2-Octaprenyl-6-methoxy-1,4-benzoquinone + S-Adenosyl-L-methionine → 2-Octaprenyl-3-methyl-6-methoxy-1,4-benzoquinone + S-Adenosyl-homocysteine + H+  (cytosol)
   Genes: brw:GOP56_18845 or psyh:D0S48_03680 or wcb:AO080_02725 or nir:NSED_00455 or din:Selin_2007

11. rxn04673, EC 2.5.1.-
   1-4-Dihydroxy-2-naphthoate + Phytyl diphosphate → Demethylphylloquinone + CO2 + PPi + 2 H+  (cytosol)
   Genes: kur:ASO14_210

12. rxn04674, EC 2.1.1.163
   Demethylphylloquinone + S-Adenosyl-L-methionine → Vitamin K1 + S-Adenosyl-homocysteine + H+  (cytosol)
   Genes: brw:GOP56_18845 or psyh:D0S48_03680 or wcb:AO080_02725 or nir:NSED_00455 or din:Selin_2007

13. Tyrosine Transaminase, EC 2.6.1.1, 2.6.1.5, 2.6.1.57
   L-Tyrosine + 2-Oxoglutarate ⇌ p-hydroxyphenylpyruvate + L-Glutamate  (cytosol)
   Genes: mdv:C5Q96_00430 or psyh:D0S48_03645 or gmo:NCTC11323_00845 or tphg:FUT81_09625

14. Menf, EC 5.4.4.2, 5.4.99.6
   Chorismate ⇌ Isochorismate  (cytosol)
   Genes: psyh:D0S48_19100

15. Sephchc Synthase, EC 2.2.1.9
   Isochorismate + 2-Oxoglutarate + H+ → CO2 + 2-Succinyl-5-enolpyruvyl-6-hydroxy-3-cyclohexene-1-carboxylate  (cytosol)
   Genes: lys:LBYS11_17595

16. 5-Enolpyruvoyl-6-Hydroxy-2-Succinylcyclohex-3-Ene-1-Carboxylate Pyruvate-Lyase [(1R,6R)-6-Hydroxy-2-Succinylcyclohexa-2,4-Diene-1-Carboxylate-Forming], EC 4.2.99.20
   2-Succinyl-5-enolpyruvyl-6-hydroxy-3-cyclohexene-1-carboxylate → SHCHC + Pyruvate  (cytosol)
   Genes: siv:SSIL_1097 or bst:GYO_3335

17. (1R,6R)-6-hydroxy-2-succinylcyclohexa-2,4-diene-1-carboxylate hydrolyase (2-succinylbenzoate-forming), EC 4.2.1.113
   SHCHC → Succinylbenzoate + H2O  (cytosol)
   Genes: ssil:SOLI23_14560

18. O-Succinylbenzoate:CoA ligase (AMP-forming), EC 6.2.1.26
   Succinylbenzoate + ATP + CoA → Succinylbenzoyl-CoA + PPi + AMP + H+  (cytosol)
   Genes: psyh:D0S48_19120 or too:C7K38_02285

19. Naphthoate Synthase, EC 4.1.3.36
   H+ + Succinylbenzoyl-CoA ⇌ 1,4-Dihydroxy-2-naphthoyl-CoA + H2O  (cytosol)
   Genes: play:DNR44_014545

20. 4-Hydroxybenzoyl-CoA hydrolase, EC 3.1.2.23
   4-Hydroxybenzoyl-CoA + H2O → 4-Hydroxybenzoate + CoA + H+  (cytosol)
   Genes: mthd:A3224_03380